2-deoxy-D-ribose 1-phosphate degradation in Methanobrevibacter curvatus

Class: Carbohydrate degradation. Proteins placed by automatic annotation (unreviewed entries).

Sub-pathway: D-glyceraldehyde 3-phosphate and acetaldehyde from 2-deoxy-alpha-D-ribose 1-phosphate
Step 2 of 2: deoxyribose-phosphate aldolase (EC 4.1.2.4). Genes: deoC2 (MBCUR_13280, A0A166A9C8)
  2-deoxy-D-ribose 5-phosphate = D-glyceraldehyde 3-phosphate + acetaldehyde [RHEA:12821]
